Organism: Carpinus fangiana
Source: MapMan bin assignment (PLAZA 5.0)

Genes assigned to this bin (2):
- Cfa001962
- Cfa022350

MapMan bin: Lipid metabolism > fatty acid biosynthesis > fatty acid desaturation > delta-7/delta-9 fatty acid desaturase (FAD5/ADS)
Identifier: 5.1.7.5
Parent bin: Lipid metabolism > fatty acid biosynthesis > fatty acid desaturation
